Methylglyoxal Metabolism in Anaerobacillus alkalilacustris DSM 18345
Subsystem of EMBL GEMs Anaerobacillus alkalilacustris DSM 18345, a genome-scale metabolic model of Anaerobacillus alkalilacustris DSM 18345. It holds 4 reactions and 4 genes.
The model file names no subsystems; reactions are grouped by the subsystem or pathway that their identifiers have in BiGG, VMH, KEGG or MetaCyc, so a group may be only a fragment of its pathway.

- H2O + (R)-S-Lactoylglutathione → Reduced glutathione + H+ + D-Lactate in the cytosol. Hydroxyacylglutathione hydrolase (EC 3.1.2.6), encoded by WP_071309110.1.
- H+ + D-Lactaldehyde + Nicotinamide adenine dinucleotide - reduced ⇌ (R)-Propane-1,2-diol + Nicotinamide adenine dinucleotide in the cytosol. Lacaldehyde reductase (R-propane-1,2-diol forming) (EC 1.1.1.77), no gene assigned.
- Dihydroxyacetone phosphate → Methylglyoxal + Phosphate in the cytosol. Methylglyoxal synthase (EC 4.2.3.3), encoded by WP_071308955.1 or WP_071309494.1 (can also be spontaneous).
- H+ + Methylglyoxal + Nicotinamide adenine dinucleotide phosphate - reduced → Acetol + Nicotinamide adenine dinucleotide phosphate in the cytosol. Aldose reductase (methylglyoxal) (EC 1.1.1.-), encoded by WP_071308161.1.